Organism: Anabaenopsis elenkinii CCIBt3563. Proteins placed by automatic annotation (unreviewed entries).

Member: D-alanine--D-alanine ligase (EC 6.3.2.4). Genes: ddl (IM676_03900, A0A7S6U4R9)
  2 D-alanine + ATP = D-alanyl-D-alanine + ADP + phosphate + H(+) [RHEA:11224]
Member: UDP-N-acetylmuramate dehydrogenase (EC 1.3.1.98). Genes: murB (IM676_15410, A0A7S6RBU9), murB (IM676_12515, A0A7S6RDP7)
  UDP-N-acetyl-alpha-D-muramate + NADP(+) = UDP-N-acetyl-3-O-(1-carboxyvinyl)-alpha-D-glucosamine + NADPH + H(+) [RHEA:12248]
Member: glutamate racemase (EC 5.1.1.3). Genes: murI (IM676_16135, A0A7S6RCC6)
  L-glutamate = D-glutamate [RHEA:12813]
Member: UDP-N-acetylmuramoyl-L-alanine--D-glutamate ligase (EC 6.3.2.9). Genes: murD (IM676_14700, A0A7U3RZM0)
  UDP-N-acetyl-alpha-D-muramoyl-L-alanine + D-glutamate + ATP = UDP-N-acetyl-alpha-D-muramoyl-L-alanyl-D-glutamate + ADP + phosphate + H(+) [RHEA:16429]
Member: UDP-N-acetylglucosamine 1-carboxyvinyltransferase (EC 2.5.1.7). Genes: murA (IM676_04745, A0A7S6RGT6)
  phosphoenolpyruvate + UDP-N-acetyl-alpha-D-glucosamine = UDP-N-acetyl-3-O-(1-carboxyvinyl)-alpha-D-glucosamine + phosphate [RHEA:18681]
Member: UDP-N-acetylmuramate--L-alanine ligase (EC 6.3.2.8). Genes: murC (IM676_15405, A0A7S6RCF0)
  UDP-N-acetyl-alpha-D-muramate + L-alanine + ATP = UDP-N-acetyl-alpha-D-muramoyl-L-alanine + ADP + phosphate + H(+) [RHEA:23372]
Member: UDP-N-acetylmuramoyl-L-alanyl-D-glutamate--2,6-diaminopimelate ligase (EC 6.3.2.13). Genes: murE (IM676_18030, A0A7S6RDT9)
  UDP-N-acetyl-alpha-D-muramoyl-L-alanyl-D-glutamate + meso-2,6-diaminopimelate + ATP = UDP-N-acetyl-alpha-D-muramoyl-L-alanyl-gamma-D-glutamyl-meso-2,6-diaminopimelate + ADP + phosphate + H(+) [RHEA:23676]
Member: UDP-N-acetylmuramoyl-tripeptide--D-alanyl-D-alanine ligase (EC 6.3.2.10). Genes: murF (IM676_11240, A0A7U3RYW5)
  D-alanyl-D-alanine + UDP-N-acetyl-alpha-D-muramoyl-L-alanyl-gamma-D-glutamyl-meso-2,6-diaminopimelate + ATP = UDP-N-acetyl-alpha-D-muramoyl-L-alanyl-gamma-D-glutamyl-meso-2,6-diaminopimeloyl-D-alanyl-D-alanine + ADP + phosphate + H(+) [RHEA:28374]
Member: phospho-N-acetylmuramoyl-pentapeptide-transferase (EC 2.7.8.13). Genes: mraY (IM676_00910, A0A7S6RDI5)
  UDP-N-acetyl-alpha-D-muramoyl-L-alanyl-gamma-D-glutamyl-meso-2,6-diaminopimeloyl-D-alanyl-D-alanine + di-trans,octa-cis-undecaprenyl phosphate = di-trans,octa-cis-undecaprenyl diphospho-N-acetyl-alpha-D-muramoyl-L-alanyl-D-glutamyl-meso-2,6-diaminopimeloyl-D-alanyl-D-alanine + UMP [RHEA:28386]
Member: undecaprenyldiphospho-muramoylpentapeptide beta-N-acetylglucosaminyltransferase (EC 2.4.1.227). Genes: murG (IM676_19550, A0A7S6RG00)
  di-trans,octa-cis-undecaprenyl diphospho-N-acetyl-alpha-D-muramoyl-L-alanyl-D-glutamyl-meso-2,6-diaminopimeloyl-D-alanyl-D-alanine + UDP-N-acetyl-alpha-D-glucosamine = di-trans,octa-cis-undecaprenyl diphospho-[N-acetyl-alpha-D-glucosaminyl-(1->4)]-N-acetyl-alpha-D-muramoyl-L-alanyl-D-glutamyl-meso-2,6-diaminopimeloyl-D-alanyl-D-alanine + UDP + H(+) [RHEA:31227]
Member: lipid II isoglutaminyl synthase (glutamine-hydrolyzing) (EC 6.3.5.13); glutaminase (EC 3.5.1.2). Genes: gatD (IM676_00050, A0A7S6RDD8)
  beta-D-GlcNAc-(1->4)-Mur2Ac(oyl-L-Ala-gamma-D-Glu-L-Lys-D-Ala-D-Ala)-di-trans,octa-cis-undecaprenyl diphosphate + L-glutamine + ATP + H2O = beta-D-GlcNAc-(1->4)-Mur2Ac(oyl-L-Ala-D-isoglutaminyl-L-Lys-D-Ala-D-Ala)-di-trans,octa-cis-undecaprenyl diphosphate + L-glutamate + ADP + phosphate + H(+) [RHEA:57928]
  L-glutamine + H2O = L-glutamate + NH4(+) [RHEA:15889]
Member: lipid II isoglutaminyl synthase (glutamine-hydrolyzing) (EC 6.3.5.13). Genes: murT (IM676_00030, A0A7S6RD86)
  beta-D-GlcNAc-(1->4)-Mur2Ac(oyl-L-Ala-gamma-D-Glu-L-Lys-D-Ala-D-Ala)-di-trans,octa-cis-undecaprenyl diphosphate + L-glutamine + ATP + H2O = beta-D-GlcNAc-(1->4)-Mur2Ac(oyl-L-Ala-D-isoglutaminyl-L-Lys-D-Ala-D-Ala)-di-trans,octa-cis-undecaprenyl diphosphate + L-glutamate + ADP + phosphate + H(+) [RHEA:57928]
  beta-D-GlcNAc-(1->4)-Mur2Ac(oyl-L-Ala-gamma-D-O-P-Glu-L-Lys-D-Ala-D-Ala)-di-trans,octa-cis-undecaprenyl diphosphate + NH4(+) = beta-D-GlcNAc-(1->4)-Mur2Ac(oyl-L-Ala-D-isoglutaminyl-L-Lys-D-Ala-D-Ala)-di-trans,octa-cis-undecaprenyl diphosphate + phosphate + H(+) [RHEA:57932]
  beta-D-GlcNAc-(1->4)-Mur2Ac(oyl-L-Ala-gamma-D-Glu-L-Lys-D-Ala-D-Ala)-di-trans,octa-cis-undecaprenyl diphosphate + ATP = beta-D-GlcNAc-(1->4)-Mur2Ac(oyl-L-Ala-gamma-D-O-P-Glu-L-Lys-D-Ala-D-Ala)-di-trans,octa-cis-undecaprenyl diphosphate + ADP [RHEA:59488]
Member: UDP-N-acetyl-alpha-D-muramoyl-L-alanyl-L-glutamate epimerase (EC 5.1.1.23). Genes: murL (IM676_03560, A0A7S6REE9)
  UDP-N-acetyl-alpha-D-muramoyl-L-alanyl-L-glutamate + ATP + H2O = UDP-N-acetyl-alpha-D-muramoyl-L-alanyl-D-glutamate + AMP + diphosphate + H(+) [RHEA:58812]
Other members. Genes: IM676_06140 (A0A7S6RFA8), murJ (IM676_04165, A0A7S6TZT4)

Pathway: peptidoglycan biosynthesis (cell wall biogenesis) in Anabaenopsis elenkinii CCIBt3563.
